DNA replication in Aspergillus piperis CBS 112811

Class: Genetic information processing. Proteins placed by automatic annotation (unreviewed entries).

Member: ribonucleoside-diphosphate reductase (EC 1.17.4.1). Genes: BO85DRAFT_445275 (A0A8G1RBW2)
  a 2'-deoxyribonucleoside 5'-diphosphate + [thioredoxin]-disulfide + H2O = a ribonucleoside 5'-diphosphate + [thioredoxin]-dithiol [RHEA:23252]
